Pathway: Alanine, aspartate and glutamate metabolism - Sphingomonas changnyeongensis
KEGG pathway schy00250
Organism: Sphingomonas changnyeongensis (Prokaryotes > Bacteria > Alphaproteobacteria > Sphingomonas)
Derived from the reference map by orthology, which does not show that the pathway is active here.
Class: Metabolism > Amino acid metabolism

Reactions
Succinate semialdehyde => Succinate. Succinate semialdehyde + NAD+ + H2O <=> Succinate + NADH + H+ (R00713, EC 1.2.1.16). Catalysed by succinate-semialdehyde dehydrogenase / glutarate-semialdehyde dehydrogenase: GVO57_13110, GVO57_13465.
Succinate semialdehyde => Succinate. Succinate semialdehyde + NADP+ + H2O <=> Succinate + NADPH + H+ (R00714, EC 1.2.1.16, 1.2.1.79). Catalysed by succinate-semialdehyde dehydrogenase / glutarate-semialdehyde dehydrogenase: GVO57_13110, GVO57_13465.
L-Glutamate <=> Ammonia + 2-Oxoglutarate. L-Glutamate + NAD+ + H2O <=> 2-Oxoglutarate + Ammonia + NADH + H+ (R00243, EC 1.4.1.2). Catalysed by glutamate dehydrogenase: GVO57_13705.
L-Glutamate <=> Ammonia + 2-Oxoglutarate. L-Glutamate + NADP+ + H2O <=> 2-Oxoglutarate + Ammonia + NADPH + H+ (R00248, EC 1.4.1.13). Catalysed by glutamate synthase (NADPH) large chain: gltB (GVO57_13820).
L-Glutamine + 2-Oxoglutarate => L-Glutamate. 2 L-Glutamate + NADP+ <=> L-Glutamine + 2-Oxoglutarate + NADPH + H+ (R00114, EC 1.4.1.13). Catalysed by glutamate synthase (NADPH) large chain: gltB.
L-Glutamate => L-Glutamine. ATP + L-Glutamate + Ammonia <=> ADP + Orthophosphate + L-Glutamine (R00253, EC 6.3.1.2). Catalysed by glutamine synthetase: glnA (GVO57_07740).
L-Glutamine => Ammonia + L-Glutamate. L-Glutamine + H2O <=> L-Glutamate + Ammonia (R00256, EC 3.5.1.2, 6.3.5.5). Catalysed by glutaminase: GVO57_04880; carbamoyl-phosphate synthase large subunit: carB (GVO57_09575); carbamoyl-phosphate synthase small subunit: carA (GVO57_09570); phosphoribosylformylglycinamidine synthase subunit PurQ / glutaminase: purQ (GVO57_09850).
L-Glutamine => Carbamoyl phosphate. 2 ATP + L-Glutamine + HCO3- + H2O <=> 2 ADP + Orthophosphate + L-Glutamate + Carbamoyl phosphate (R00575, EC 6.3.5.5). Catalysed by carbamoyl-phosphate synthase large subunit: carB; carbamoyl-phosphate synthase small subunit: carA.
L-Glutamine => D-Glucosamine 6-phosphate. L-Glutamine + D-Fructose 6-phosphate <=> L-Glutamate + D-Glucosamine 6-phosphate (R00768, EC 2.6.1.16). Catalysed by glutamine---fructose-6-phosphate transaminase (isomerizing): glmS (GVO57_04930), GVO57_10900.
L-Glutamine => 5-Phosphoribosylamine. 5-Phosphoribosylamine + Diphosphate + L-Glutamate <=> L-Glutamine + 5-Phospho-alpha-D-ribose 1-diphosphate + H2O (R01072, EC 2.4.2.14). Catalysed by amidophosphoribosyltransferase: GVO57_13045.
(S)-1-Pyrroline-5-carboxylate <=> L-Glutamate. (S)-1-Pyrroline-5-carboxylate + NAD+ + 2 H2O <=> L-Glutamate + NADH + H+ (R00707, EC 1.2.1.88). Catalysed by RHH-type transcriptional regulator, proline utilization regulon repressor / proline dehydrogenase / delta 1-pyrroline-5-carboxylate dehydrogenase: GVO57_12780.
(S)-1-Pyrroline-5-carboxylate <=> L-Glutamate. (S)-1-Pyrroline-5-carboxylate + NADP+ + 2 H2O <=> L-Glutamate + NADPH + H+ (R00708, EC 1.2.1.88). Catalysed by RHH-type transcriptional regulator, proline utilization regulon repressor / proline dehydrogenase / delta 1-pyrroline-5-carboxylate dehydrogenase: GVO57_12780.
Pyruvate => L-Alanine. L-Alanine + NAD+ + H2O <=> Pyruvate + Ammonia + NADH + H+ (R00396, EC 1.4.1.1). Catalysed by alanine dehydrogenase: ald (GVO57_08580).
L-Aspartate <=> Oxaloacetate. L-Aspartate + 2-Oxoglutarate <=> Oxaloacetate + L-Glutamate (R00355, EC 2.6.1.1). Catalysed by aspartate aminotransferase: GVO57_01300.
L-Aspartate => Oxaloacetate. L-Aspartate + H2O + Oxygen <=> Oxaloacetate + Ammonia + Hydrogen peroxide (R00357, EC 1.4.3.16). Catalysed by L-aspartate oxidase: nadB (GVO57_03905).
L-Aspartate <=> L-Asparagine. ATP + L-Aspartate + L-Glutamine + H2O <=> AMP + Diphosphate + L-Asparagine + L-Glutamate (R00578, EC 6.3.5.4). Catalysed by asparagine synthase (glutamine-hydrolysing): asnB (GVO57_03795).
L-Aspartate => N6-(1,2-Dicarboxyethyl)-AMP. GTP + IMP + L-Aspartate <=> GDP + Orthophosphate + N6-(1,2-Dicarboxyethyl)-AMP (R01135, EC 6.3.4.4). Catalysed by adenylosuccinate synthase: GVO57_02755.
N6-(1,2-Dicarboxyethyl)-AMP => Fumarate. N6-(1,2-Dicarboxyethyl)-AMP <=> Fumarate + AMP (R01083, EC 4.3.2.2). Catalysed by adenylosuccinate lyase: GVO57_11285.
L-Aspartate => N-Carbamoyl-L-aspartate. Carbamoyl phosphate + L-Aspartate <=> Orthophosphate + N-Carbamoyl-L-aspartate (R01397, EC 2.1.3.2). Catalysed by aspartate carbamoyltransferase catalytic subunit: GVO57_12435.
L-Aspartate => N-(L-Arginino)succinate. ATP + L-Citrulline + L-Aspartate <=> AMP + Diphosphate + N-(L-Arginino)succinate (R01954, EC 6.3.4.5). Catalysed by argininosuccinate synthase: GVO57_04625.
N-(L-Arginino)succinate => Fumarate. N-(L-Arginino)succinate <=> Fumarate + L-Arginine (R01086, EC 4.3.2.1). Catalysed by argininosuccinate lyase: argH (GVO57_05160).
